Pentose and glucuronate interconversion in Gramella jeungdoensis

Class: Carbohydrate metabolism. Proteins placed by automatic annotation (unreviewed entries).

Member: mannonate dehydratase (EC 4.2.1.8). Genes: uxuA (E2488_04230, A0A4Y8AX05)
  D-mannonate = 2-dehydro-3-deoxy-D-gluconate + H2O [RHEA:20097]
